Clusters of the STRING functional association network
Organism: Escherichia coli O157:H7 str. EDL933

Citrate cycle (TCA cycle): acnB, yafV, gltA, sdhC, sdhD, sdhA, sdhB, sucA, sucB, sucC, sucD, fumA-2, ybhJ, icdA, sfcA, acnA, fumC, fumA, fumD, yojH, alaA, maeB, yggD, mdh, avtA, aceK, fumB, frdD, frdC, frdB, frdA
Citrate cycle (TCA cycle): acnB, gltA, sdhC, sdhD, sdhA, sdhB, sucA, sucB, sucC, sucD, fumA-2, ybhJ, sfcA, acnA, fumC, fumA, fumD, yojH, maeB, yggD, mdh, fumB, frdD, frdC, frdB, frdA
Citrate cycle (TCA cycle): acnB, gltA, fumA-2, ybhJ, sfcA, acnA, fumC, fumA, fumD, yojH, maeB, yggD, mdh, fumB
Fumarate hydratase activity, and Malate metabolic process: fumA-2, fumC, fumA, maeB, mdh, fumB
Succinate dehydrogenase activity, and succinate-CoA ligase activity: sdhC, sdhD, sdhA, sdhB, sucA, sucB, sucC, sucD
Oxidative phosphorylation: cyoE, cyoD, cyoC, cyoB, cyoA, cydA, cydB, cydC, cydD, appC, appB, ydbK, nuoN, nuoM, nuoL, nuoK, nuoJ, nuoI, nuoH, nuoG, nuoF, nuoE, nuoC, nuoB, nuoA, yfhL, atpC, atpD, atpG, atpA, atpH, atpF, atpE, atpB, ppa
Oxidative phosphorylation: cyoE, cyoD, cyoC, cyoB, cyoA, ydbK, nuoN, nuoM, nuoL, nuoK, nuoJ, nuoI, nuoH, nuoG, nuoF, nuoE, nuoC, nuoB, nuoA, yfhL, atpC, atpD, atpG, atpA, atpH, atpF, atpE, atpB, ppa
Quinone, and Cytochrome bo3 ubiquinol oxidase activity: cyoE, cyoD, cyoC, cyoB, cyoA, ydbK, nuoN, nuoM, nuoL, nuoK, nuoJ, nuoI, nuoH, nuoG, nuoF, nuoE, nuoC, nuoB, nuoA, yfhL
Quinone: nuoN, nuoM, nuoL, nuoK, nuoJ, nuoI, nuoH, nuoG, nuoF, nuoE, nuoB, nuoA
Quinone: nuoN, nuoM, nuoK, nuoJ, nuoG, nuoB, nuoA
Quinone, and NADH-Ubiquinone oxidoreductase (complex I), chain 5 N-terminus: nuoL, nuoI, nuoH, nuoF, nuoE
Cytochrome bo3 ubiquinol oxidase activity: cyoE, cyoD, cyoC, cyoB, cyoA
ATP synthesis: atpC, atpD, atpG, atpA, atpH, atpF, atpE, atpB
Cytochrome complex, and ABC transporter transmembrane region: cydA, cydB, cydC, cydD, appC, appB
Mixed, incl. Carnitine metabolic process, and HI0933-like protein: caiE, caiD, caiC, caiB, caiA, caiT, fixA, fixB, fixC, fixX, yaaU, ybaC, ydiQ, ydiR, ydiS, ydiT, ydiD, ygcN, ygcO, ygcP, Z4079, Z4080, ygcR, Z4082, Z4083, ygcU
Ribosomal subunit, and tRNA-binding: rpsB, rpsM, rpsE, rplE, rplA, rplJ, rplL
Carnitine metabolic process, and HI0933-like protein: caiE, caiD, caiC, caiB, caiA, caiT, fixA, fixB, fixC, fixX, yaaU, ydiQ, ydiR, ydiS, ydiT, ydiD
Electron transfer flavoprotein domain, and HI0933-like protein: fixA, fixB, fixC, fixX, yaaU, ydiQ, ydiR, ydiS, ydiT, ydiD
Electron transfer flavoprotein domain, and HI0933-like protein: ydiQ, ydiR, ydiS, ydiT, ydiD
Electron transfer flavoprotein domain, and HI0933-like protein: fixA, fixB, fixC, fixX, yaaU
Carnitine metabolic process: caiD, caiC, caiB, caiA, caiT
Mixed, incl. FAD linked oxidases, C-terminal domain, and Electron transfer flavoprotein FAD-binding domain: Z4079, Z4080, ygcR, Z4082, Z4083, ygcU
Mixed, incl. Glycerolipid metabolism, and Alditol phosphate metabolic process: ykgE, ykgF, ykgG, Z1139, plsX, ycgC, dhaL, dhaK, ydiH, ydiJ, glpQ, glpT, glpA, glpB, glpC, plsC, ygiH, glpD, lldP, lldR, lldD, gpsA, cdh, glpK, glpF, plsB, dgkA
Glycerolipid metabolism, and Alditol phosphate metabolic process: Z1139, plsX, ycgC, dhaL, dhaK, glpQ, glpT, glpA, glpB, glpC, plsC, ygiH, glpD, gpsA, cdh, glpK, glpF, plsB, dgkA
Glycerol metabolic process, and glycerol-3-phosphate dehydrogenase complex: ycgC, dhaL, dhaK, glpQ, glpT, glpA, glpB, glpC, glpD, gpsA, glpK, glpF
Glycerol catabolic process, and Glycerone kinase activity: ycgC, dhaL, dhaK, glpA, glpB, glpC, gpsA
Alditol phosphate metabolic process, and Glycerophosphoryl diester phosphodiesterase family: glpQ, glpT, glpD, glpK, glpF
Mixed, incl. LUD domain, and Lactate oxidation: ykgE, ykgF, ykgG, lldP, lldR, lldD
Mixed, incl. Glutathione metabolism, and Alanine, aspartate and glutamate metabolism: pepD, proB, proA, proC, ybaS, ybaT, ybdK, ybgH, ybgI, ybgJ, ybgK, ybgL, nei, yliJ, pepN, putA, putP, chaC, yneH, gadB, xasA, gst, btuE, gdhA, yfcF, pepB, gshA, gcvP, gcvH, gcvT, gshB, gsp, gltD, ggt, gor, slp, yhiF, yhiD, hdeB, hdeA, hdeD, yhiE, yhiW, yhiX, gadA, glnA, murI, pepA
Mixed, incl. Alanine, aspartate and glutamate metabolism, and Glycine catabolic process: proB, proA, proC, ybaS, ybaT, ybgH, ybgI, ybgJ, ybgK, ybgL, nei, putA, putP, yneH, gadB, xasA, gdhA, gcvP, gcvH, gcvT, gltD, slp, yhiF, yhiD, hdeB, hdeA, hdeD, yhiE, yhiW, yhiX, gadA, glnA, murI
Mixed, incl. Proline metabolic process, and Glycine catabolic process: proB, proA, proC, ybaS, ybaT, ybgH, ybgI, ybgJ, ybgK, ybgL, nei, putA, putP, yneH, gdhA, gcvP, gcvH, gcvT, gltD, glnA, murI
Mixed, incl. Proline metabolic process, and Glycine catabolic process: proB, proA, proC, ybaS, ybaT, putA, putP, yneH, gdhA, gcvP, gcvH, gcvT, gltD, glnA, murI
Glycine catabolic process, and Glutamine biosynthetic process: gdhA, gcvP, gcvH, gcvT, gltD, glnA
Proline metabolic process, and Amino acid:sodium symporter activity: proB, proA, proC, putA, putP
5-oxoprolinase (ATP-hydrolyzing) activity, and Zinc finger found in FPG and IleRS: ybgI, ybgJ, ybgK, ybgL, nei
Mixed, incl. Cellular response to pH, and Glutamate decarboxylase activity: gadB, xasA, slp, yhiF, yhiD, hdeB, hdeA, hdeD, yhiE, yhiW, yhiX, gadA
Mixed, incl. Cellular response to pH, and Glutamate decarboxylase activity: gadB, xasA, hdeB, hdeA, hdeD, yhiE, gadA
Glutathione metabolism: pepD, ybdK, yliJ, pepN, chaC, gst, btuE, yfcF, pepB, gshA, gshB, gsp, ggt, gor, pepA
Glutathione biosynthetic process, and Aminopeptidase: pepD, pepN, gshA, gshB, ggt, pepA
Glutathione metabolic process: yliJ, gst, btuE, yfcF, gor
